Organism: Eragrostis tef
Source: PlantRegMap
Method: promoter scan with the factor's binding motif, no further support

Genes with the motif in their promoter (153):
augustus_masked-scaffold10487-abinit-gene-0.1, augustus_masked-scaffold10791-abinit-gene-0.10, augustus_masked-scaffold1173-abinit-gene-0.7, augustus_masked-scaffold1219-abinit-gene-1.11, augustus_masked-scaffold13589-abinit-gene-0.1, augustus_masked-scaffold19-abinit-gene-1.0, augustus_masked-scaffold1923-abinit-gene-0.2, augustus_masked-scaffold3009-abinit-gene-0.9, augustus_masked-scaffold3715-abinit-gene-0.8, augustus_masked-scaffold380-abinit-gene-2.15, augustus_masked-scaffold47-abinit-gene-1.4, augustus_masked-scaffold4842-abinit-gene-0.4, augustus_masked-scaffold51-abinit-gene-1.16, augustus_masked-scaffold7349-abinit-gene-0.0, augustus_masked-scaffold8542-abinit-gene-0.2, augustus_masked-scaffold925-abinit-gene-2.10, maker-C8463009-snap-gene-0.1, maker-scaffold10010-augustus-gene-0.12, maker-scaffold10091-augustus-gene-0.20, maker-scaffold10236-snap-gene-0.46, maker-scaffold10268-snap-gene-0.41, maker-scaffold1033-augustus-gene-0.28, maker-scaffold1068-augustus-gene-2.39, maker-scaffold1113-augustus-gene-0.25, maker-scaffold1180-augustus-gene-0.42,
maker-scaffold119-augustus-gene-2.34, maker-scaffold11922-snap-gene-0.36, maker-scaffold1260-augustus-gene-1.25, maker-scaffold1272-augustus-gene-1.34, maker-scaffold1275-snap-gene-1.33, maker-scaffold128-snap-gene-0.43, maker-scaffold1391-augustus-gene-0.27, maker-scaffold14029-augustus-gene-0.17, maker-scaffold1405-augustus-gene-1.45, maker-scaffold1420-augustus-gene-0.27, maker-scaffold1441-snap-gene-0.40, maker-scaffold1604-augustus-gene-1.35, maker-scaffold1605-augustus-gene-0.29, maker-scaffold1661-snap-gene-0.9, maker-scaffold1719-augustus-gene-1.34, maker-scaffold1728-augustus-gene-0.38, maker-scaffold174-augustus-gene-0.25, maker-scaffold1801-augustus-gene-0.25, maker-scaffold181-snap-gene-0.27, maker-scaffold1849-augustus-gene-0.40, maker-scaffold1894-snap-gene-1.46, maker-scaffold1894-snap-gene-1.50, maker-scaffold1913-augustus-gene-0.33, maker-scaffold2071-snap-gene-1.53, maker-scaffold2098-snap-gene-0.29,
maker-scaffold2283-augustus-gene-0.24, maker-scaffold2355-augustus-gene-0.24, maker-scaffold2360-snap-gene-0.61, maker-scaffold2368-snap-gene-2.17, maker-scaffold2395-augustus-gene-0.24, maker-scaffold2443-snap-gene-0.39, maker-scaffold2481-snap-gene-0.34, maker-scaffold2676-snap-gene-0.66, maker-scaffold2678-augustus-gene-0.37, maker-scaffold2695-augustus-gene-0.31, maker-scaffold2710-augustus-gene-0.42, maker-scaffold2763-augustus-gene-0.20, maker-scaffold2995-augustus-gene-0.30, maker-scaffold3159-augustus-gene-0.27, maker-scaffold3168-augustus-gene-0.10, maker-scaffold3181-augustus-gene-0.45, maker-scaffold3218-snap-gene-0.12, maker-scaffold3266-augustus-gene-0.31, maker-scaffold3405-snap-gene-0.29, maker-scaffold343-augustus-gene-0.46, maker-scaffold3449-snap-gene-0.35, maker-scaffold346-snap-gene-1.52, maker-scaffold3579-augustus-gene-1.28, maker-scaffold3602-augustus-gene-0.37, maker-scaffold3715-augustus-gene-0.40,
maker-scaffold3737-snap-gene-1.13, maker-scaffold3768-augustus-gene-1.10, maker-scaffold3919-augustus-gene-0.20, maker-scaffold4044-augustus-gene-0.44, maker-scaffold4076-augustus-gene-0.36, maker-scaffold4106-snap-gene-1.49, maker-scaffold4113-snap-gene-1.43, maker-scaffold4184-augustus-gene-0.34, maker-scaffold4201-snap-gene-1.20, maker-scaffold4222-augustus-gene-0.39, maker-scaffold432-snap-gene-0.39, maker-scaffold4564-snap-gene-0.49, maker-scaffold4569-snap-gene-0.26, maker-scaffold4589-snap-gene-0.42, maker-scaffold4687-augustus-gene-2.42, maker-scaffold4793-augustus-gene-0.24, maker-scaffold4798-snap-gene-1.37, maker-scaffold4946-augustus-gene-0.19, maker-scaffold51-snap-gene-1.61, maker-scaffold5190-augustus-gene-0.34, maker-scaffold52-augustus-gene-0.31, maker-scaffold525-snap-gene-3.52, maker-scaffold5315-augustus-gene-1.25, maker-scaffold5455-snap-gene-0.27, maker-scaffold5458-snap-gene-0.37,
maker-scaffold5471-augustus-gene-1.24, maker-scaffold554-snap-gene-0.35, maker-scaffold5665-augustus-gene-0.23, maker-scaffold5733-augustus-gene-0.23, maker-scaffold5753-snap-gene-1.44, maker-scaffold6066-augustus-gene-0.28, maker-scaffold6139-augustus-gene-1.27, maker-scaffold616-snap-gene-2.62, maker-scaffold6183-augustus-gene-0.16, maker-scaffold62-snap-gene-1.44, maker-scaffold6369-augustus-gene-1.26, maker-scaffold6403-augustus-gene-0.13, maker-scaffold6444-snap-gene-0.23, maker-scaffold6517-augustus-gene-1.17, maker-scaffold6847-augustus-gene-0.42, maker-scaffold6847-augustus-gene-0.43, maker-scaffold6847-snap-gene-0.62, maker-scaffold699-snap-gene-2.36, maker-scaffold7009-augustus-gene-1.34, maker-scaffold7069-augustus-gene-2.6, maker-scaffold708-augustus-gene-0.31, maker-scaffold7308-snap-gene-0.8, maker-scaffold7335-augustus-gene-0.18, maker-scaffold7349-augustus-gene-1.32, maker-scaffold738-snap-gene-1.49,
maker-scaffold7636-augustus-gene-0.23, maker-scaffold770-augustus-gene-0.36, maker-scaffold7775-augustus-gene-0.20, maker-scaffold828-augustus-gene-0.56, maker-scaffold8295-snap-gene-0.27, maker-scaffold8366-augustus-gene-0.15, maker-scaffold850-augustus-gene-0.26, maker-scaffold9193-augustus-gene-0.27, maker-scaffold932-snap-gene-0.39, maker-scaffold933-augustus-gene-0.32, maker-scaffold954-augustus-gene-0.42, maker-scaffold955-snap-gene-1.51, maker-scaffold968-augustus-gene-1.11, snap_masked-scaffold1067-abinit-gene-1.15, snap_masked-scaffold1170-abinit-gene-2.28, snap_masked-scaffold11867-abinit-gene-0.7, snap_masked-scaffold12897-abinit-gene-0.9, snap_masked-scaffold1523-abinit-gene-0.16, snap_masked-scaffold1575-abinit-gene-0.8, snap_masked-scaffold18963-abinit-gene-0.4, snap_masked-scaffold214-abinit-gene-1.28, snap_masked-scaffold2850-abinit-gene-1.7, snap_masked-scaffold2857-abinit-gene-1.14, snap_masked-scaffold3161-abinit-gene-0.21, snap_masked-scaffold3257-abinit-gene-0.9,
snap_masked-scaffold326-abinit-gene-2.11, snap_masked-scaffold5202-abinit-gene-0.31, snap_masked-scaffold9837-abinit-gene-0.12

Regulon: maker-scaffold9320-augustus-gene-0.30 targets
